Glycine betaine biosynthesis III

Organism: Oryza punctata
Source: Plant Reactome R-OPU-1119579

Inferred computationally, by protein orthology, from the curated rice pathway; names of forms and residue numbers follow that pathway's proteins.

Part of: Amino acid biosynthesis

Steps:

(1) betaine-aldehyde dehydrogenase
Reaction: BETALD + NAD+ + H2O → BET + NADH
Takes place in: chloroplast
Catalyst: OPUNC04G13080, betaine-aldehyde dehydrogenase (NAD+) activity (EC 1.2.1.8)
Where:
  BETALD = betaine aldehyde
  BET = glycine betaine

Genes (1): OPUNC04G13080